Organism: Corchorus capsularis
Source: CcapsularisCyc enzyme list, placed on PMN pathways by enzyme name (computationally predicted pathway/genome database)

Reactions in order:
1. H2O + D-myo-inositol (1,4,5)-trisphosphate => D-myo-inositol (1,4)-bisphosphate + phosphate (EC 3.1.3.56)
   enzyme: Ins(1,4,5)P3 5-phosphatase, encoded by CCACVL1_15168, CCACVL1_10571
2. D-myo-inositol (1,4)-bisphosphate + H2O => phosphate + 1D-myo-inositol 4-monophosphate (EC 3.1.3.57)
   enzyme: inositol 1,4-bisphosphate 1-phosphatase, encoded by CCACVL1_25922, CCACVL1_15561
3. 1D-myo-inositol 4-monophosphate + H2O => myo-inositol + phosphate (EC 3.1.3.25)
   no enzyme is linked to this step in the database

Genes (4): CCACVL1_15168, CCACVL1_10571, CCACVL1_25922, CCACVL1_15561

Pathway name: D-myo-inositol (1,4,5)-trisphosphate degradation

Identifier: PWY-6363
Pathway class: Cyclitol Degradation
Linked pathways: myo-inositol -> 3-phosphoinositide biosynthesis -> D-myo-inositol (1,4,5)-trisphosphate biosynthesis; D-myo-inositol (1,4,5)-trisphosphate -> D-myo-inositol (1,4,5)-trisphosphate biosynthesis
Evidence in the reference record: computational

Summary (from the reference record of this pathway):
Summary from MetaCyc: D-myo-inositol (1,4,5)-trisphosphate is a secondary messenger molecule used in signal transduction and lipid signaling in eukaryotic cells. It mediates the biological response of a large number of hormones and neurotransmitters in target cells by regulating calcium release from intracellular stores. D-myo-inositol (1,4,5)-trisphosphate is synthesized by hydrolysis of phosphatidylinositol 4,5-bisphosphate (PIP2), a phospholipid that is located in the plasma membrane, by the action of phospholipase C, as described in D-myo-inositol (1,4,5)-trisphosphate biosynthesis. Once formed, the levels of D-myo-inositol (1,4,5)-trisphosphate are tightly regulated by two mechanisms. In the first mechanism, which is described in this pathway, the compound is dephosphorylated in three successive steps, via D-myo-inositol (1,4)-bisphosphate and 1D-myo-inositol 4-monophosphate [PMID 6285891, 6095097], providing myo-inositol that can be recycled to the plasma membrane as posphatidylinositol. In the second mechanism, D-myo-inositol (1,4,5)-trisphosphate is phosphorylated further to generate additional phosphoinositol compounds, many of which play key roles in various cellular processes (see D-myo-inositol (1,3,4)-trisphosphate biosynthesis).
